LPS core biosynthesis in Acetobacter syzygii

Class: Bacterial outer membrane biogenesis. Proteins placed by automatic annotation (unreviewed entries).

Member: lipid IVA 3-deoxy-D-manno-octulosonic acid transferase (EC 2.4.99.12). Genes: B9K05_03690 (A0A270BTW1)
  lipid IVA (E. coli) + CMP-3-deoxy-beta-D-manno-octulosonate = alpha-Kdo-(2->6)-lipid IVA (E. coli) + CMP + H(+) [RHEA:28066]
